A KEGG organism pathway
Organism: Drosophila hydei (Eukaryotes > Animals > Insects > Diptera)
Genes are placed on KEGG's reference pathway by orthology. The organism may not use every step.

## Reaction sequence 1
(1) [Protein]-L-serine => (Xyl)1 (Ser)1. UDP-D-xylose + [Protein]-L-serine <=> UDP + G00154 (R05925, EC 2.4.2.26). Catalysed by protein xylosyltransferase: oxt (111599764).
(2) (Xyl)1 (Ser)1 => (Gal)1 (Xyl)1 (Ser)1. UDP-D-galactose + G00154 <=> UDP + G00155 (R05926, EC 2.4.1.133). Catalysed by xylosylprotein 4-beta-galactosyltransferase: beta4GalT7 (111598813).
(3) (Gal)1 (Xyl)1 (Ser)1 => (Gal)2 (Xyl)1 (Ser)1. UDP-D-galactose + G00155 <=> UDP + G00156 (R05927, EC 2.4.1.134). Catalysed by galactosylxylosylprotein 3-beta-galactosyltransferase: beta3GalTII (111592079).
(4) (Gal)2 (Xyl)1 (Ser)1 => (Gal)2 (GlcA)1 (Xyl)1 (Ser)1. UDP-D-glucuronate + G00156 <=> UDP + G00157 (R05928, EC 2.4.1.135). Catalysed by galactosylgalactosylxylosylprotein 3-beta-glucuronosyltransferase 3: GlcAT-I (111593289).

## Reaction sequence 2
(1) (Gal)2 (GlcA)1 (Xyl)1 (Ser)1 => (Gal)2 (GlcA)1 (GlcNAc)1 (Xyl)1 (Ser)1. UDP-N-acetyl-D-glucosamine + G00157 <=> UDP + G00162 (R05930, EC 2.4.1.223). Catalysed by alpha-1,4-N-acetylglucosaminyltransferase EXTL3: botv (111594305).
(2) (Gal)2 (GlcA)1 (GlcNAc)1 (Xyl)1 (Ser)1 => (Gal)2 (GlcA)2 (GlcNAc)1 (Xyl)1 (Ser)1. UDP-D-glucuronate + G00162 <=> UDP + G00163 (R05935, EC 2.4.1.225). Catalysed by glucuronyl/N-acetylglucosaminyl transferase EXT1: ttv (111602550); glucuronyl/N-acetylglucosaminyl transferase EXT2: sotv (111600127).
(3) (Gal)2 (GlcA)2 (GlcNAc)1 (Xyl)1 (Ser)1 => (Gal)2 (GlcA)2 (GlcNAc)2 (Xyl)1 (Ser)1. UDP-N-acetyl-D-glucosamine + G00163 <=> UDP + G00164 (R05936, EC 2.4.1.224). Catalysed by alpha-1,4-N-acetylglucosaminyltransferase EXTL3: botv.

## Further reactions
* G00164 + UDP-D-glucuronate <=> G00165 + UDP (R10138, EC 2.4.1.225). Catalysed by glucuronyl/N-acetylglucosaminyl transferase EXT1: ttv; glucuronyl/N-acetylglucosaminyl transferase EXT2: sotv.
* G00165 + UDP-N-acetyl-D-glucosamine <=> G13062 + UDP (R10139, EC 2.4.1.224). Catalysed by glucuronyl/N-acetylglucosaminyl transferase EXT1: ttv; glucuronyl/N-acetylglucosaminyl transferase EXT2: sotv.

## Other genes on the map
* sfl (111592320): bifunctional heparan sulfate N-deacetylase/N-sulfotransferase isoform X1 [K02577; EC 3.5.1.-, 2.8.2.8]
* Hsepi (111597636): D-glucuronyl C5-epimerase [K01793; EC 5.1.3.17]
* Hs2st (111592609): heparin sulfate O-sulfotransferase [K02513; EC 2.8.2.-]
* Hs6st (111602042): heparan-sulfate 6-O-sulfotransferase 2 isoform X1 [K02514; EC 2.8.2.-]
* Hs3st-B (111600214): heparan sulfate glucosamine 3-O-sulfotransferase 3B1 [K07809; EC 2.8.2.30]
* Hs3st-A (111604217): uncharacterized protein LOC111604217 [K08104; EC 2.8.2.23]

This pathway is Glycosaminoglycan biosynthesis - heparan sulfate / heparin - Drosophila hydei.
KEGG pathway dhe00534
Class: Metabolism > Glycan biosynthesis and metabolism

Heparan sulfate (HS) and heparin (Hep) are glycosaminoglycans with repeating disaccharide units that consist of alternating residues of alpha-D-glucosamine (GlcN) and uronic acid, the latter being either beta-D-glucuronic acid (GlcA) or alpha-L-iduronic acid (IdoA). In these sugar residues, sulfation modification may be performed at various positions. Structural studies show that Hep possesses a higher degree of sulfation than HS. The biosynthesis of HS/Hep occurs with the addition of the first GlcNAc residue by EXTL3 glycosyltransferase after completion of tetrasaccharide linkage region attached to serine residue of a core protein. The chain polymeraization is then catalyzed by EXT1 and EXT2 transferases. As the chain polymerizes, HS/Hep undergoes a series of modification reactions including N-deacetylation, N-sulfation, epimerization, and subsequently O-sulfation. As final products of biosynthesis, HS is present in the form of hepran sulfate proteoglycan (HSPG) whereas Hep exists as a sugar chain without a core protein. The proteoglycan families with HS, as well as CS (chondroitin sulfate), DS (dermatan sulfate), and KS (keratan sulfate), are composed of two main types depending on the subcellular locations: cell membrane and extracellular matrix. HS/Hep has been shown to bind to a variety of molecules, such as growth factors, chemokines, morphogens, and extracellular matrix components.

## Modules complete in this genome
* Glycosaminoglycan biosynthesis, linkage tetrasaccharide (M00057)
* Glycosaminoglycan biosynthesis, heparan sulfate backbone (M00059)
